1,4-dihydroxy-2-naphthoate biosynthesis in Corynebacterium halotolerans YIM 70093 = DSM 44683

Class: Quinol/quinone metabolism. Proteins placed by automatic annotation (unreviewed entries).

Sub-pathway: 1,4-dihydroxy-2-naphthoate from chorismate
Step 2 of 7: 2-succinyl-5-enolpyruvyl-6-hydroxy-3-cyclohexene-1-carboxylic-acid synthase (EC 2.2.1.9). Genes: menD (A605_02305, M1NVG7)
  isochorismate + 2-oxoglutarate + H(+) = 5-enolpyruvoyl-6-hydroxy-2-succinyl-cyclohex-3-ene-1-carboxylate + CO2 [RHEA:25593]
Step 4 of 7: o-succinylbenzoate synthase (EC 4.2.1.113). Genes: menC (A605_02280, M1NVG3)
  (1R,6R)-6-hydroxy-2-succinyl-cyclohexa-2,4-diene-1-carboxylate = 2-succinylbenzoate + H2O [RHEA:10196]
Step 6 of 7: 1,4-dihydroxy-2-naphthoyl-CoA synthase (EC 4.1.3.36). Genes: menB (A605_02265, M1NPN8)
  2-succinylbenzoyl-CoA + H(+) = 1,4-dihydroxy-2-naphthoyl-CoA + H2O [RHEA:26562]
